Carbohydrate-active enzymes of one genome, by CAZy family (locus or protein name [GenBank protein]).
Glycoside Hydrolases (GH) in 13 proteins; GlycosylTransferases (GT) in 28 proteins; Carbohydrate Esterases (CE) in 1 proteins; Carbohydrate-Binding Modules (CBM) in 10 proteins

GH3 (1): ACIU0M_07535 [XOB45861.1]
GH5 (1): ACIU0M_13470 [XOB43700.1]
GH13 (1): ACIU0M_14560 [XOB43912.1]
GH25 (1): ACIU0M_17605 [XQW70642.1]
GH77 (1): ACIU0M_11270 (MalQ) [XOB43281.1]
GH126 (2): ACIU0M_10890 (fragment) [XOB43208.1]; ACIU0M_17935 [XQW70706.1]
GHnc (2): ACIU0M_01270 [XOB44698.1]; ACIU0M_16740 (fragment) [XOB46162.1]
GT1 (1): ACIU0M_18320 [XQW70781.1]
GT2 (14): ACIU0M_10465 [XOB43127.1]; ACIU0M_01375 [XOB44718.1]; ACIU0M_02540 [XOB44931.1]; ACIU0M_02380 [XOB44902.1]; ACIU0M_02555 [XOB44934.1]; ACIU0M_06805 [XOB45717.1]; ACIU0M_01305 [XOB44705.1]; ACIU0M_01285 [XOB44701.1]; ACIU0M_01280 [XOB44700.1]; ACIU0M_10910 [XOB43212.1]; ACIU0M_08510 [XOB46044.1]; ACIU0M_10930 [XOB43215.1]; ACIU0M_00270 [XOB44508.1]; ACIU0M_17955 [XQW70710.1]
GT2+GT2 (1): ACIU0M_01265 [XOB44697.1]
GT4 (3): ACIU0M_10485 [XOB43131.1]; ACIU0M_10480 [XOB43130.1]; ACIU0M_10510 [XOB43136.1]
GT5 (1): ACIU0M_01910 (GlgA) [XOB46087.1]
GT28 (3): ACIU0M_13160 (MurG) [XOB43642.1]; ACIU0M_09380 [XOB42917.1]; ACIU0M_07725 [XOB45898.1]
GT35 (2): ACIU0M_01925 [XOB44815.1]; ACIU0M_01900 [XOB44811.1]
GT51 (1): ACIU0M_11045 [XOB43238.1]
GT84+GH189+GH94 (1): ACIU0M_04035 [XOB45200.1]
GT119 (1): ACIU0M_13165 (FtsW) [XOB43643.1]
CE4 (1): ACIU0M_14340 [XOB43869.2]
CBM34+GH13 (1): ACIU0M_01905 [XOB44812.1]
CBM48+GH13 (1): ACIU0M_01930 (GlgB) [XOB44816.1]
CBM54 (8): ACIU0M_02090 [XOB44847.1]; ACIU0M_04935 [XOB45372.1]; ACIU0M_04660 [XOB45321.1]; ACIU0M_08645 [XOB46070.1]; ACIU0M_12165 [XOB43451.1]; ACIU0M_08240 [XOB45991.1]; ACIU0M_18555 [XQW70828.1]; ACIU0M_18820 [XQW70877.1]

Name of this entry: Acetobacterium carbinolicum DSM 16427.